Selenocysteinyl-tRNA(Sec) biosynthesis in Thermococcus peptonophilus

Class: Aminoacyl-tRNA biosynthesis. Proteins placed by automatic annotation (unreviewed entries).

Sub-pathway: L-seryl-tRNA(Sec) from L-serine and tRNA(Sec)
Step 1 of 1: serine--tRNA ligase (EC 6.1.1.11). Genes: serS (A0127_09225, A0A142CX28)
  tRNA(Ser) + L-serine + ATP = L-seryl-tRNA(Ser) + AMP + diphosphate + H(+) [RHEA:12292]
  tRNA(Sec) + L-serine + ATP = L-seryl-tRNA(Sec) + AMP + diphosphate + H(+) [RHEA:42580]
